Organism: Micromonospora arborensis. Proteins placed by automatic annotation (unreviewed entries).

Member: phosphate acyltransferase (EC 2.3.1.274). Genes: plsX (C7C45_05175, A0A318P0I4)
  a fatty acyl-[ACP] + phosphate = an acyl phosphate + holo-[ACP] [RHEA:42292]
Other members. Genes: pgsA (C7C45_25070, A0A318NDE5), C7C45_27630 (A0A318NDP6)

Pathway: phospholipid metabolism (lipid metabolism) in Micromonospora arborensis.
